Siroheme biosynthesis in Acidobacterium capsulatum ATCC 51196

Class: Porphyrin-containing compound metabolism. Proteins placed by automatic annotation (unreviewed entries).

Sub-pathway: sirohydrochlorin from precorrin-2
Step 1 of 1: precorrin-2 dehydrogenase (EC 1.3.1.76). Genes: ACP_3018 (C1F4H6)
  precorrin-2 + NAD(+) = sirohydrochlorin + NADH + 2 H(+) [RHEA:15613]
